Galactose metabolism in Trinickia terrae

Class: Carbohydrate metabolism. Proteins placed by automatic annotation (unreviewed entries).

Member: UDP-glucose 4-epimerase (EC 5.1.3.2). Genes: galE (FAZ69_04775, A0A4U1IDM9)
  UDP-alpha-D-glucose = UDP-alpha-D-galactose [RHEA:22168]
